Cobalamine/B12 biosynthesis in Alcanivorax borkumensis SK2

Genome GCF_000009365.1 (Gammaproteobacteria); 10 of 24 orthologous groups present.

- CysG, Uroporphyrinogen-III C-methyltransferase (COG0007; EC 2.1.1.107): ABO_RS06690 (WP_011588577.1, 461 aa)
  uroporphyrinogen III + 2 S-adenosyl-L-methionine = precorrin-2 + 2 S-adenosyl-L-homocysteine + H(+)
- CobB, Cobyrinic acid a,c-diamide synthase (COG1797; EC 6.3.5.9;EC6.3.5.11): ABO_RS12130 (WP_035461740.1, 454 aa)
  hydrogenobyrinate + 2 L-glutamine + 2 ATP + 2 H2O = hydrogenobyrinate a,c-diamide + 2 L-glutamate + 2 ADP + 2 phosphate + 2 H(+); cob(II)yrinate + 2 L-glutamine + 2 ATP + 2 H2O = cob(II)yrinate a,c diamide + 2 L-glutamate + 2 ADP + 2 phosphate + 2 H(+)
- BtuR, ATP:corrinoid adenosyltransferase (COG2109; EC 2.5.1.17): ABO_RS12125 (WP_011589640.1, 203 aa)
  (1) 2 cob(II)alamin + reduced [electron-transfer flavoprotein] + 2 ATP = 2 adenosylcob(III)alamin + 2 triphosphate + oxidized [electron-transfer flavoprotein] + 3 H(+). (2) 2 cob(II)yrinate a,c diamide + reduced [electron-transfer flavoprotein] + 2 ATP = 2 adenosylcob(III)yrinate a,c-diamide + 2 triphosphate + oxidized [electron-transfer flavoprotein] + 3 H(+)
- PduO, Cob(II)alamin adenosyltransferase (COG2096; EC 2.5.1.17): ABO_RS03235 (WP_011587912.1, 189 aa)
  (1) 2 cob(II)alamin + reduced [electron-transfer flavoprotein] + 2 ATP = 2 adenosylcob(III)alamin + 2 triphosphate + oxidized [electron-transfer flavoprotein] + 3 H(+). (2) 2 cob(II)yrinate a,c diamide + reduced [electron-transfer flavoprotein] + 2 ATP = 2 adenosylcob(III)yrinate a,c-diamide + 2 triphosphate + oxidized [electron-transfer flavoprotein] + 3 H(+)
- CobQ, Cobyric acid synthase (COG1492; EC 6.3.5.10): ABO_RS12120 (WP_011589639.1, 481 aa)
  adenosylcob(III)yrinate a,c-diamide + 4 L-glutamine + 4 ATP + 4 H2O = adenosylcob(III)yrate + 4 L-glutamate + 4 ADP + 4 phosphate + 4 H(+)
- CbiB, Cobalamin biosynthesis protein CobD/CbiB (COG1270; EC 6.3.1.10): ABO_RS12175 (WP_011589651.1, 309 aa)
  (1) (R)-1-aminopropan-2-yl phosphate + adenosylcob(III)yrate + ATP = adenosylcob(III)inamide phosphate + ADP + phosphate + H(+). (2) (R)-1-aminopropan-2-ol + adenosylcob(III)yrate + ATP = adenosylcob(III)inamide + ADP + phosphate + H(+)
- CobU, Adenosyl cobinamide kinase/adenosyl cobinamide phosphate guanylyltransferase (COG2087; EC 2.7.7.62;EC 2.7.1.156): ABO_RS12190 (WP_011589654.1, 173 aa)
  adenosylcob(III)inamide phosphate + GTP + H(+) = adenosylcob(III)inamide-GDP + diphosphate; (1) adenosylcob(III)inamide + GTP = adenosylcob(III)inamide phosphate + GDP + H(+). (2) adenosylcob(III)inamide + ATP = adenosylcob(III)inamide phosphate + ADP + H(+)
- CobS, Cobalamin synthase CobS (adenosylcobinamide-GDP ribazoletransferase) (COG0368; EC 2.7.8.26): ABO_RS00740 (WP_011587445.1, 261 aa)
  (1) alpha-ribazole + adenosylcob(III)inamide-GDP = adenosylcob(III)alamin + GMP + H(+). (2) alpha-ribazole 5'-phosphate + adenosylcob(III)inamide-GDP = adenosylcob(III)alamin 5'-phosphate + GMP + H(+)
- SirB, Sirohydrochlorin ferrochelatase (COG2138; EC 4.99.1.3): ABO_RS01280 (WP_011587548.1, 126 aa)
  (1) Co-sirohydrochlorin + 2 H(+) = sirohydrochlorin + Co(2+). (2) Co-precorrin-2 + 3 H(+) = precorrin-2 + Co(2+)
- CobT, NaMN:DMB phosphoribosyltransferase (COG2038; EC 2.4.2.21): ABO_RS12180 (WP_041705096.1, 350 aa)
  5,6-dimethylbenzimidazole + nicotinate beta-D-ribonucleotide = alpha-ribazole 5'-phosphate + nicotinate + H(+)
Not found in this genome: CobF (COG2243), CobJ (COG1010), CobM (COG2875), CobK (COG2099), CobL (COG2241), CobL (COG2242), CobH (COG2082), CobN (COG1429), CobT2 (COG4547), CobY (COG2266), CbiK (COG4822), CbiG (COG2073), CbiD (COG1903), CbiZ (COG1865)
